Organism: Amborella trichopoda
Source: MapMan bin assignment (PLAZA 5.0)

Genes assigned to this bin (1):
- ATR1134G130

MapMan bin: Amino acid metabolism > biosynthesis > aspartate family > aspartate-derived amino acids > methionine > transsulfuration pathway > cystathionine beta-lyase
Identifier: 4.1.2.2.6.1.2
Parent bin: Amino acid metabolism > biosynthesis > aspartate family > aspartate-derived amino acids > methionine > transsulfuration pathway
